Ptpn5
Organism: Mus musculus (translated from human by orthology)
Identifier: P54830
Protein name: Tyrosine-protein phosphatase non-receptor type 5

Regulation collected from pathway and interaction resources:
- Mapk1 (Mitogen-activated protein kinase 1) acts on Ptpn5 [HINT, HPRD, NetPath, PhosphoPoint, SPIKE, dbPTM; PMID 27880917, 28330616, 33961781, 9857190, 21777200]
- Mapk3 (Mitogen-activated protein kinase 3) activates Ptpn5 [HINT, HPRD, NetPath, PhosphoPoint, SPIKE, Wang; PMID 27880917, 28330616, 33961781, 9857190]
- Fyn (Tyrosine-protein kinase Fyn) acts on Ptpn5 [HPRD, PhosphoPoint, SPIKE; PMID 11983687, 16713569]
- Prkaca (cAMP-dependent protein kinase catalytic subunit alpha) inhibits Ptpn5 [CA1, Cui2007, Kinexus, Wang; PMID 10908600, 12483215]
- Ppp3r1 (Calcineurin subunit B type 1) activates Ptpn5 [CA1; PMID 12483215]
- Signalling regulators without a cited paper, each activates Ptpn5: Hat1, Kat7 [Cui2007, Wang]; Ppp3ca [Wang]
- Phosphorylation at Ser221 by Prkaca [KEA, PhosphoSite; PMID 12483215]
- Binding partners, no direction known: Itgb4 [Cui2007, Wang]; Kit [Cui2007, Wang]; Krt18 [Cui2007, Wang]